A KEGG organism pathway
Organism: Roseovarius indicus (Prokaryotes > Bacteria > Alphaproteobacteria > Roseovarius)
Genes are placed on KEGG's reference pathway by orthology. The organism may not use every step.

Genes
  RIdsm_03088: hypothetical protein [K16647; EC 2.4.2.47]

The pathway described above: Arabinogalactan biosynthesis - Mycobacterium - Roseovarius indicus
KEGG pathway rid00572
Class: Metabolism > Glycan biosynthesis and metabolism
